Pathway: Phosphatidylinositol signaling system - Anguilla rostrata (American eel)
KEGG pathway arot04070
Organism: Anguilla rostrata (American eel) (Eukaryotes > Animals > Fishes > other Teleostei)
The steps and any description are KEGG's general ones. This genome's genes are matched to them by orthology.
Class: Environmental Information Processing > Signal transduction

## Reactions
  1D-myo-Inositol 3-phosphate => myo-Inositol. 1D-myo-Inositol 3-phosphate + H2O <=> myo-Inositol + Orthophosphate (R01187, EC 3.1.3.25). Catalysed by myo-inositol-1(or 4)-monophosphatase: 135252665, 135260708.
  myo-Inositol + CDP-diacylglycerol => 1-Phosphatidyl-D-myo-inositol. CDP-diacylglycerol + myo-Inositol <=> CMP + 1-Phosphatidyl-D-myo-inositol (R01802, EC 2.7.8.11). Catalysed by CDP-diacylglycerol--inositol 3-phosphatidyltransferase: cdipt (135249240).
  1-Phosphatidyl-D-myo-inositol => 1,2-Diacyl-sn-glycerol + Inositol 1-phosphate. 1-Phosphatidyl-D-myo-inositol + H2O <=> Inositol 1-phosphate + 1,2-Diacyl-sn-glycerol (R03332, EC 3.1.4.11). Catalysed by phosphatidylinositol phospholipase C, gamma-1: plcg1 (135234221), 135254174; phosphatidylinositol phospholipase C, delta: 135240846, 135244163, plcd1a (135252678), 135260946; phosphatidylinositol phospholipase C, beta: plcb2 (135250048), plcb3 (135251554), plcb1 (135252650), plcb4a (135252662), 135257721, 135257722; phosphatidylinositol phospholipase C, gamma-2: plcg2 (135254915); phosphatidylinositol phospholipase C, epsilon: 135244567, plce1 (135245966); phosphatidylinositol phospholipase C, zeta: 135259023.
  Inositol 1-phosphate => myo-Inositol. Inositol 1-phosphate + H2O <=> myo-Inositol + Orthophosphate (R01185, EC 3.1.3.25). Catalysed by myo-inositol-1(or 4)-monophosphatase: 135252665, 135260708.
  1,2-Diacyl-sn-glycerol => Phosphatidate. ATP + 1,2-Diacyl-sn-glycerol <=> ADP + Phosphatidate (R02240, EC 2.7.1.107). Catalysed by diacylglycerol kinase (ATP): dgkab (135237836), dgkh (135240793), 135242604, dgkb (135262673).
  Phosphatidate => CDP-diacylglycerol. CTP + Phosphatidate <=> Diphosphate + CDP-diacylglycerol (R01799, EC 2.7.7.41). Catalysed by phosphatidate cytidylyltransferase: cds1 (135233287), 135239473, cds2 (135264856).
  1-Phosphatidyl-D-myo-inositol => 1-Phosphatidyl-1D-myo-inositol 4-phosphate. ATP + 1-Phosphatidyl-D-myo-inositol <=> ADP + 1-Phosphatidyl-1D-myo-inositol 4-phosphate (R03361, EC 2.7.1.67). Catalysed by phosphatidylinositol 4-kinase A: pi4kab (135233694), 135238971; phosphatidylinositol 4-kinase type 2: 135244796, pi4k2a (135247425), pi4k2b (135254439), 135259956; phosphatidylinositol 4-kinase B: 135261837, pi4kb (135263739).
  1-Phosphatidyl-1D-myo-inositol 4-phosphate => 1-Phosphatidyl-D-myo-inositol 4,5-bisphosphate. ATP + 1-Phosphatidyl-1D-myo-inositol 4-phosphate <=> ADP + 1-Phosphatidyl-D-myo-inositol 4,5-bisphosphate (R03469, EC 2.7.1.68). Catalysed by 1-phosphatidylinositol-4-phosphate 5-kinase: pip5k1bb (135233396), 135239627, pip5k1ca (135253003), pip5k1aa (135261867), 135264702.
  1-Phosphatidyl-D-myo-inositol 4,5-bisphosphate => D-myo-Inositol 1,4,5-trisphosphate + 1,2-Diacyl-sn-glycerol. 1-Phosphatidyl-D-myo-inositol 4,5-bisphosphate + H2O <=> D-myo-Inositol 1,4,5-trisphosphate + 1,2-Diacyl-sn-glycerol (R03435, EC 3.1.4.11). Catalysed by phosphatidylinositol phospholipase C, gamma-1: plcg1, 135254174; phosphatidylinositol phospholipase C, delta: 135240846, 135244163, plcd1a, 135260946; phosphatidylinositol phospholipase C, beta: plcb2, plcb3, plcb1, plcb4a, 135257721, 135257722; phosphatidylinositol phospholipase C, gamma-2: plcg2; phosphatidylinositol phospholipase C, epsilon: 135244567, plce1; phosphatidylinositol phospholipase C, zeta: 135259023.
  D-myo-Inositol 1,4,5-trisphosphate => 1D-myo-Inositol 1,4-bisphosphate. D-myo-Inositol 1,4,5-trisphosphate + H2O <=> 1D-myo-Inositol 1,4-bisphosphate + Orthophosphate (R03394, EC 3.1.3.56). Catalysed by inositol polyphosphate 5-phosphatase INPP5A: inpp5a (135244418), inpp5l (135261319).
  1D-myo-Inositol 1,4-bisphosphate => myo-Inositol 4-phosphate. 1D-myo-Inositol 1,3,4-trisphosphate + H2O <=> D-myo-Inositol 3,4-bisphosphate + Orthophosphate (R03427, EC 3.1.3.57). Catalysed by inositol polyphosphate 1-phosphatase: inpp1 (135238543), 135250392.
  myo-Inositol 4-phosphate => myo-Inositol. myo-Inositol 4-phosphate + H2O <=> myo-Inositol + Orthophosphate (R01186, EC 3.1.3.25). Catalysed by myo-inositol-1(or 4)-monophosphatase: 135252665, 135260708.
  D-myo-Inositol 1,4,5-trisphosphate => 1D-myo-Inositol 1,3,4,5-tetrakisphosphate. ATP + D-myo-Inositol 1,4,5-trisphosphate <=> ADP + 1D-myo-Inositol 1,3,4,5-tetrakisphosphate (R03433, EC 2.7.1.127). Catalysed by 1D-myo-inositol-triphosphate 3-kinase: itpkcb (135235651), itpka (135255597), itpkb (135257455).
  1D-myo-Inositol 1,3,4,5-tetrakisphosphate => 1D-myo-Inositol 1,3,4-trisphosphate. 1D-myo-Inositol 1,3,4,5-tetrakisphosphate + H2O <=> 1D-myo-Inositol 1,3,4-trisphosphate + Orthophosphate (R03430, EC 3.1.3.56). Catalysed by inositol polyphosphate 5-phosphatase INPP5A: inpp5a, inpp5l.
  1D-myo-Inositol 1,3,4-trisphosphate => D-myo-Inositol 3,4-bisphosphate. 1D-myo-Inositol 1,4-bisphosphate + H2O <=> myo-Inositol 4-phosphate + Orthophosphate (R03393, EC 3.1.3.57). Catalysed by inositol polyphosphate 1-phosphatase: inpp1, 135250392.
  1D-myo-Inositol 1,3,4,6-tetrakisphosphate => 1D-myo-Inositol 1,3,4,5,6-pentakisphosphate. ATP + 1D-myo-Inositol 1,3,4,6-tetrakisphosphate <=> ADP + 1D-myo-Inositol 1,3,4,5,6-pentakisphosphate (R03478, EC 2.7.1.140). Catalysed by inositol-polyphosphate multikinase: 135244954, ipmkb (135246576).
  1D-myo-Inositol 1,3,4,5,6-pentakisphosphate => Phytic acid. Phytic acid + ADP <=> 1D-myo-Inositol 1,3,4,5,6-pentakisphosphate + ATP (R05202, EC 2.7.1.158). Catalysed by inositol-pentakisphosphate 2-kinase: ippk (135238190).
  Phytic acid => 1-Diphosinositol pentakisphosphate. ATP + Phytic acid <=> ADP + 1-Diphosinositol pentakisphosphate (R05799, EC 2.7.4.24). Catalysed by inositol-hexakisphosphate/diphosphoinositol-pentakisphosphate 1-kinase: ppip5k2 (135239872), 135242293, 135255474.
  1-Diphosinositol pentakisphosphate => 1D-myo-Inositol 1,5-bis(diphosphate) 2,3,4,6-tetrakisphosphate. ATP + 1-Diphosinositol pentakisphosphate <=> ADP + 1D-myo-Inositol 1,5-bis(diphosphate) 2,3,4,6-tetrakisphosphate (R10548, EC 2.7.4.21). Catalysed by inositol-hexakisphosphate 5-kinase: ip6k2b (135234166), 135237171, ip6k1 (135237272).
  Phytic acid => 5-PP-InsP5. ATP + Phytic acid <=> ADP + 5-PP-InsP5 (R09087, EC 2.7.4.21). Catalysed by inositol-hexakisphosphate 5-kinase: ip6k2b, 135237171, ip6k1.
  5-PP-InsP5 => 1D-myo-Inositol 1,5-bis(diphosphate) 2,3,4,6-tetrakisphosphate. ATP + 5-PP-InsP5 <=> ADP + 1D-myo-Inositol 1,5-bis(diphosphate) 2,3,4,6-tetrakisphosphate (R08964, EC 2.7.4.24). Catalysed by inositol-hexakisphosphate/diphosphoinositol-pentakisphosphate 1-kinase: ppip5k2, 135242293, 135255474.
  1D-myo-Inositol 1,3,4-trisphosphate => D-myo-Inositol 1,3-bisphosphate. 1D-myo-Inositol 1,3,4-trisphosphate + H2O <=> D-myo-Inositol 1,3-bisphosphate + Orthophosphate (R10950, EC 3.1.3.66). Catalysed by inositol polyphosphate-4-phosphatase: inpp4aa (135241456), 135250319, inpp4b (135260129).
  D-myo-Inositol 1,3-bisphosphate => Inositol 1-phosphate. D-myo-Inositol 1,3-bisphosphate + H2O <=> Inositol 1-phosphate + Orthophosphate (R03330, EC 3.1.3.64). Catalysed by myotubularin: mtm1 (135251226), 135262347.
  1D-myo-Inositol 1,3,4,5-tetrakisphosphate => 1D-myo-Inositol 1,3,4,5,6-pentakisphosphate. ATP + 1D-myo-Inositol 1,3,4,5-tetrakisphosphate <=> ADP + 1D-myo-Inositol 1,3,4,5,6-pentakisphosphate (R10953, EC 2.7.1.151). Catalysed by inositol-polyphosphate multikinase: 135244954, ipmkb.
  D-myo-Inositol 1,4,5-trisphosphate => 1D-myo-Inositol 1,4,5,6-tetrakisphosphate. ATP + D-myo-Inositol 1,4,5-trisphosphate <=> ADP + 1D-myo-Inositol 1,4,5,6-tetrakisphosphate (R05800, EC 2.7.1.151). Catalysed by inositol-polyphosphate multikinase: 135244954, ipmkb.
  1D-myo-Inositol 1,4,5,6-tetrakisphosphate => 1D-myo-Inositol 1,3,4,5,6-pentakisphosphate. ATP + 1D-myo-Inositol 1,4,5,6-tetrakisphosphate <=> ADP + 1D-myo-Inositol 1,3,4,5,6-pentakisphosphate (R05801, EC 2.7.1.151). Catalysed by inositol-polyphosphate multikinase: 135244954, ipmkb.
  1-Phosphatidyl-D-myo-inositol 4,5-bisphosphate => 1-Phosphatidyl-1D-myo-inositol 4-phosphate. 1-Phosphatidyl-D-myo-inositol 4,5-bisphosphate + H2O <=> 1-Phosphatidyl-1D-myo-inositol 4-phosphate + Orthophosphate (R04404, EC 3.1.3.36). Catalysed by inositol polyphosphate 5-phosphatase INPP5B/F: ocrl (135251638), inpp5b (135260139), 135262986; inositol polyphosphate 5-phosphatase INPP5E: inpp5e (135240036); synaptojanin: 135236046, synj1 (135264041).
  1-Phosphatidyl-1D-myo-inositol 4-phosphate => 1-Phosphatidyl-1D-myo-inositol 3,4-bisphosphate. ATP + 1-Phosphatidyl-1D-myo-inositol 4-phosphate <=> ADP + 1-Phosphatidyl-1D-myo-inositol 3,4-bisphosphate (R05795, EC 2.7.1.154). Catalysed by phosphatidylinositol-4-phosphate 3-kinase: pik3c2b (135237186), 135242644, pik3c2a (135255591), pik3c2g (135259022); phosphoinositide-3-kinase regulatory subunit alpha/beta/delta: 135233538, pik3r1 (135240152), pik3r2 (135252864), pik3r3b (135253833), 135258139.
  1-Phosphatidyl-1D-myo-inositol 3,4-bisphosphate => 1-Phosphatidyl-1D-myo-inositol 3-phosphate. D-myo-Inositol 3,4-bisphosphate + H2O <=> 1D-myo-Inositol 3-phosphate + Orthophosphate (R04372, EC 3.1.3.66). Catalysed by inositol polyphosphate-4-phosphatase: inpp4aa, 135250319, inpp4b.
  1-Phosphatidyl-1D-myo-inositol 3-phosphate => 1-Phosphatidyl-D-myo-inositol. 1-Phosphatidyl-1D-myo-inositol 3-phosphate + H2O <=> 1-Phosphatidyl-D-myo-inositol + Orthophosphate (R03363, EC 3.1.3.64, 3.1.3.67). Catalysed by myotubularin: mtm1, 135262347; phosphatidylinositol-3,4,5-trisphosphate 3-phosphatase and dual-specificity protein phosphatase PTEN: 135245003, ptenb (135246364).
  1-Phosphatidyl-D-myo-inositol => 1-Phosphatidyl-1D-myo-inositol 3-phosphate. ATP + 1-Phosphatidyl-D-myo-inositol <=> ADP + 1-Phosphatidyl-1D-myo-inositol 3-phosphate (R03362, EC 2.7.1.137, 2.7.1.154). Catalysed by phosphatidylinositol 3-kinase: pik3c3 (135259383); phosphatidylinositol-4-phosphate 3-kinase: pik3c2b, 135242644, pik3c2a, pik3c2g; phosphoinositide-3-kinase regulatory subunit alpha/beta/delta: 135233538, pik3r1, pik3r2, pik3r3b, 135258139.
  1-Phosphatidyl-1D-myo-inositol 3-phosphate => 1-Phosphatidyl-1D-myo-inositol 3,5-bisphosphate. ATP + 1-Phosphatidyl-1D-myo-inositol 3-phosphate <=> ADP + 1-Phosphatidyl-1D-myo-inositol 3,5-bisphosphate (R05802, EC 2.7.1.150). Catalysed by 1-phosphatidylinositol-3-phosphate 5-kinase: pikfyve (135251967).
  1-Phosphatidyl-1D-myo-inositol 3,5-bisphosphate => 1-Phosphatidyl-1D-myo-inositol 5-phosphate. 1-Phosphatidyl-1D-myo-inositol 3,5-bisphosphate + H2O <=> 1-Phosphatidyl-1D-myo-inositol 5-phosphate + Orthophosphate (R10928, EC 3.1.3.95). Catalysed by myotubularin: mtm1, 135262347; myotubularin-related protein 1/2: 135235770, mtmr1a (135251227), mtmr2 (135263146); myotubularin-related protein 3/4: 135240196, mtmr4 (135263815), mtmr3 (135265012); myotubularin-related protein 6/7/8: mtmr6 (135254120), mtmr7b (135254594), mtmr7a (135260005), mtmr8 (135262926); myotubularin-related protein 14: mtmr14 (135237869).
  1-Phosphatidyl-1D-myo-inositol 5-phosphate => 1-Phosphatidyl-D-myo-inositol 4,5-bisphosphate. ATP + 1-Phosphatidyl-1D-myo-inositol 5-phosphate <=> ADP + 1-Phosphatidyl-D-myo-inositol 4,5-bisphosphate (R05803, EC 2.7.1.149). Catalysed by 1-phosphatidylinositol-5-phosphate 4-kinase: pip4k2ca (135234681), 135237363, pip4k2aa (135252636), pip4k2ab (135260914).
  1-Phosphatidyl-D-myo-inositol 4,5-bisphosphate => Phosphatidylinositol-3,4,5-trisphosphate. ATP + 1-Phosphatidyl-D-myo-inositol 4,5-bisphosphate <=> ADP + Phosphatidylinositol-3,4,5-trisphosphate (R04545, EC 2.7.1.153). Catalysed by phosphatidylinositol-4,5-bisphosphate 3-kinase catalytic subunit alpha/beta/delta: pik3cb (135237013), pik3cd (135237305), zgc:158659 (135251534), 135252166, 135256812; phosphoinositide-3-kinase regulatory subunit alpha/beta/delta: 135233538, pik3r1, pik3r2, pik3r3b, 135258139.
  Phosphatidylinositol-3,4,5-trisphosphate => 1-Phosphatidyl-D-myo-inositol 4,5-bisphosphate. Phosphatidylinositol-3,4,5-trisphosphate + H2O <=> 1-Phosphatidyl-D-myo-inositol 4,5-bisphosphate + Orthophosphate (R04513, EC 3.1.3.67). Catalysed by phosphatidylinositol-3,4,5-trisphosphate 3-phosphatase and dual-specificity protein phosphatase PTEN: 135245003, ptenb.
  Phosphatidylinositol-3,4,5-trisphosphate => 1-Phosphatidyl-1D-myo-inositol 3,4-bisphosphate. Phosphatidylinositol-3,4,5-trisphosphate + H2O <=> 1-Phosphatidyl-1D-myo-inositol 3,4-bisphosphate + Orthophosphate (R09827, EC 3.1.3.36, 3.1.3.86). Catalysed by inositol polyphosphate 5-phosphatase INPP5B/F: ocrl, inpp5b, 135262986; phosphatidylinositol-3,4,5-trisphosphate 5-phosphatase 1: inpp5d (135252547); phosphatidylinositol-3,4,5-trisphosphate 5-phosphatase 2: inppl1a (135235806), inppl1b (135251600); inositol polyphosphate 5-phosphatase INPP5E: inpp5e; synaptojanin: 135236046, synj1.
  1-Phosphatidyl-1D-myo-inositol 3,4-bisphosphate => 1-Phosphatidyl-1D-myo-inositol 4-phosphate. 1-Phosphatidyl-1D-myo-inositol 3,4-bisphosphate + H2O <=> 1-Phosphatidyl-1D-myo-inositol 4-phosphate + Orthophosphate (R06875, EC 3.1.3.64). Catalysed by myotubularin: mtm1, 135262347.
  1-Phosphatidyl-1D-myo-inositol 4-phosphate => 1,2-Diacyl-sn-glycerol + 1D-myo-Inositol 1,4-bisphosphate. 1-Phosphatidyl-1D-myo-inositol 4-phosphate + H2O <=> 1D-myo-Inositol 1,4-bisphosphate + 1,2-Diacyl-sn-glycerol (R10952, EC 3.1.4.11). Catalysed by phosphatidylinositol phospholipase C, gamma-1: plcg1, 135254174; phosphatidylinositol phospholipase C, delta: 135240846, 135244163, plcd1a, 135260946; phosphatidylinositol phospholipase C, beta: plcb2, plcb3, plcb1, plcb4a, 135257721, 135257722; phosphatidylinositol phospholipase C, gamma-2: plcg2; phosphatidylinositol phospholipase C, epsilon: 135244567, plce1; phosphatidylinositol phospholipase C, zeta: 135259023.
  1-Phosphatidyl-1D-myo-inositol 4-phosphate => 1-Phosphatidyl-D-myo-inositol. 1-Phosphatidyl-1D-myo-inositol 4-phosphate + H2O <=> 1-Phosphatidyl-D-myo-inositol + Orthophosphate (R11680, EC 3.1.3.-). Catalysed by phosphatidylinositol 4-phosphatase: 135244650.
  1-Phosphatidyl-D-myo-inositol => 1-Phosphatidyl-1D-myo-inositol 5-phosphate. ATP + 1-Phosphatidyl-D-myo-inositol <=> ADP + 1-Phosphatidyl-1D-myo-inositol 5-phosphate (R10951, EC 2.7.1.150). Catalysed by 1-phosphatidylinositol-3-phosphate 5-kinase: pikfyve.

## Other genes on the map
  calm3a (135235632): calmodulin [K02183]
  135237123: calmodulin [K02183]
  calml4b (135242072): calmodulin [K02183]
  calm2a (135244658): calmodulin [K02183]
  135247534: calmodulin [K02183]
  calm1a (135248481): calmodulin [K02183]
  calm3b (135251548): calmodulin [K02183]
  calm1b (135257021): calmodulin [K02183]
  135249032: classical protein kinase C alpha type [K02677; EC 2.7.11.13]
  135234279: inositol 1,4,5-triphosphate receptor type 1 [K04958]
  itpr1b (135238436): inositol 1,4,5-triphosphate receptor type 1 [K04958]
  itpr2 (135246038): inositol 1,4,5-triphosphate receptor type 2 [K04959]
  itpr3 (135234847): inositol 1,4,5-triphosphate receptor type 3 [K04960]
  bpnt2 (135253543): Golgi-resident PAP phosphatase [K15759; EC 3.1.3.7]
  135260483: Golgi-resident PAP phosphatase [K15759; EC 3.1.3.7]
  135243089: classical protein kinase C beta type [K19662; EC 2.7.11.13]
  prkcba (135248252): classical protein kinase C beta type [K19662; EC 2.7.11.13]
  prkcg (135240194): classical protein kinase C gamma type [K19663; EC 2.7.11.13]
